L-tryptophan biosynthesis in Babjeviella inositovora NRRL Y-12698

Class: Amino-acid biosynthesis. Proteins placed by automatic annotation (unreviewed entries).

Sub-pathway: L-tryptophan from chorismate
Step 4 of 5: indole-3-glycerol-phosphate synthase (EC 4.1.1.48); anthranilate synthase (EC 4.1.3.27). Genes: BABINDRAFT_167950 (A0A1E3QNU9)
  1-(2-carboxyphenylamino)-1-deoxy-D-ribulose 5-phosphate + H(+) = (1S,2R)-1-C-(indol-3-yl)glycerol 3-phosphate + CO2 + H2O [RHEA:23476]
  chorismate + L-glutamine = anthranilate + pyruvate + L-glutamate + H(+) [RHEA:21732]
Step 5 of 5: tryptophan synthase (EC 4.2.1.20). Genes: BABINDRAFT_171738 (A0A1E3QPJ5)
  (1S,2R)-1-C-(indol-3-yl)glycerol 3-phosphate + L-serine = D-glyceraldehyde 3-phosphate + L-tryptophan + H2O [RHEA:10532]

Not placed at a step:
Other members. Genes: BABINDRAFT_162091 (A0A1E3QMV1), BABINDRAFT_8138 (A0A1E3QQJ2)
